Organism: Canis familiaris

Inferred computationally, by protein orthology, from the curated human pathway; names of forms and residue numbers follow that pathway's proteins.

Steps (the source gives no order; links and order are inferred where one step's product is used by another):

Step 1: ATAT acetylates microtubules
Inputs: Ac-CoA + Microtubule
Outputs: acetylated microtubule + CoA-SH
Takes place in: cytosol
Enzyme or catalyst: ATAT (ATAT1), L-lysine N6-acetyltransferase activity, acting on acetyl phosphate as donor (EC 2.3.1.32)
Where:
  Ac-CoA = acetyl-CoA(4-)
  Microtubule = complex of 13 Microtubule protofilament
  acetylated microtubule = complex of 13 acetylated microtubule protofilament
  CoA-SH = coenzyme A(4-)
PMID: 17084703, 9427680, 24097348, 23071318, 21068373, 20829795, 19081074, 20603001, 24906155, 19823565
Followed by: step 2

Step 2: HDAC6 deacetylates microtubules
Inputs: acetylated microtubule + CoA-SH
Outputs: Ac-CoA + Microtubule
Takes place in: cytosol
Enzyme or catalyst: HDAC6, tubulin deacetylase activity
PMID: 18180281, 19081074, 12024216
Followed by: step 1

Genes (sub-pathways included) (50): ARF4, ARL13B, ARL3, ARL6, ASAP1, ATAT1, BBIP1, BBS1, BBS10, BBS12, BBS2, BBS4, BBS5, BBS7, BBS9, CCT2, CCT3, CCT4, CCT5, CCT8, CNGA2, CNGA4, CNGB1, EXOC1, EXOC2, EXOC3, EXOC4, EXOC5, EXOC6, EXOC7, EXOC8, GBF1, HDAC6, INPP5E, LZTFL1, MCHR1, MKKS, NPHP3, PDE6D, PKD2, RAB11A, RAB11FIP3, RAB3IP, RHO, RP2, SMO, SSTR3, TCP1, TTC8, UNC119B

Pathway: Cargo trafficking to the periciliary membrane
Reactome R-CFA-5620920; GO: cilium assembly (GO:0060271)

Part of: Assembly of the 9+0 primary cilium
Child pathways:
- VxPx cargo-targeting to cilium
- BBSome-mediated cargo-targeting to cilium
- Trafficking of myristoylated proteins to the cilium
- ARL13B-mediated ciliary trafficking of INPP5E

PMID: 12169685, 20530210, 23567335, 20145001, 19081074, 20603001, 22085962, 15314642, 11684707, 22326026, 11384985, 20038682, 22139371, 20399632, 15998802, 23150559, 9362062, 22389062, 17574030